Gut microbiome atlas model msp_1386: Phenylalanine, tyrosine and tryptophan biosynthesis
Organism: unclassified Ruminococcaceae (metagenomic species pangenome msp_1386)
11 reactions.
The model file names no subsystems; reactions are grouped by the subsystem or pathway that their identifiers have in BiGG, VMH, KEGG or MetaCyc, so a group may be only a fragment of its pathway.

1. L-Arogenate hydro-lyase (decarboxylating), EC 4.2.1.51, 4.2.1.91
   H+ + Pretyrosine -> H2O + CO2 + L-Phenylalanine  (cytosol)

2. Phosphoenolpyruvate:D-erythrose-4-phosphate, EC 2.5.1.54, 4.1.2.15
   H2O + Phosphoenolpyruvate + D-Erythrose4-phosphate -> Phosphate + H+ + DAHP  (cytosol)

3. 2-Dehydro-3-deoxy-D-arabino-heptonate 7-phosphate phosphate-lyase, EC 4.2.3.4, 4.6.1.3
   DAHP -> Phosphate + H+ + 5-Dehydroquinate  (cytosol)

4. 3-Dehydroquinate hydro-lyase, EC 4.2.1.10
   5-Dehydroquinate -> H2O + 3-Dehydroshikimate  (cytosol)

5. Shikimate:NADP+ 5-oxidoreductase, EC 1.1.1.25, 1.1.1.282
   NADP + Shikimate <-> NADPH + H+ + 3-Dehydroshikimate  (cytosol)

6. ATP:shikimate 3-phosphotransferase, EC 2.7.1.71
   ATP + Shikimate -> ADP + 3-phosphoshikimate  (cytosol)

7. Phosphoenolpyruvate:3-phosphoshikimate, EC 2.5.1.19
   Phosphoenolpyruvate + 3-phosphoshikimate <-> Phosphate + H+ + 5-O--1-Carboxyvinyl-3-phosphoshikimate  (cytosol)

8. 5-O-(1-Carboxyvinyl)-3-phosphoshikimate phosphate-lyase, EC 4.2.3.5
   5-O--1-Carboxyvinyl-3-phosphoshikimate -> Phosphate + H+ + Chorismate  (cytosol)

9. Chorismate pyruvatemutase, EC 5.4.99.5
   Chorismate -> Prephenate  (cytosol)

10. Prephenate hydro-lyase (decarboxylating), EC 4.2.1.51, 4.2.1.91
   H+ + Prephenate -> H2O + CO2 + Phenylpyruvate  (cytosol)

11. Prephenate:NAD+ oxidoreductase(decarboxylating), EC 1.3.1.12, 1.3.1.43, 1.3.1.52
   NAD + Prephenate -> NADH + CO2 + p-hydroxyphenylpyruvate  (cytosol)